Organism: Streptomyces alkaliterrae. Proteins placed by automatic annotation (unreviewed entries).

Sub-pathway: N-formimidoyl-L-glutamate from L-histidine
Step 1 of 3: histidine ammonia-lyase (EC 4.3.1.3). Genes: hutH (FNX44_016610, A0A5P0YT15)
  L-histidine = trans-urocanate + NH4(+) [RHEA:21232]
Step 2 of 3: urocanate hydratase (EC 4.2.1.49). Genes: hutU (FNX44_022020, A0A5P0YWY8)
  4-imidazolone-5-propanoate = trans-urocanate + H2O [RHEA:13101]
Step 3 of 3: imidazolonepropionase (EC 3.5.2.7). Genes: hutI (FNX44_022105, A0A5P0YW49)
  4-imidazolone-5-propanoate + H2O = N-formimidoyl-L-glutamate [RHEA:23660]

Pathway: L-histidine degradation into L-glutamate (amino-acid degradation) in Streptomyces alkaliterrae.
